Pathway: Cysteine and methionine metabolism - Fomitiporia mediterranea
KEGG pathway fme00270
Organism: Fomitiporia mediterranea (Eukaryotes > Fungi > Basidiomycetes > Agaricomycetes)
The steps and any description are KEGG's general ones. This genome's genes are matched to them by orthology.
Class: Metabolism > Amino acid metabolism

## Methionine degradation (module M00035, complete in this genome)
Step 1: L-Methionine => S-Adenosyl-L-methionine. Orthophosphate + Diphosphate + S-Adenosyl-L-methionine <=> ATP + L-Methionine + H2O (R00177, EC 2.5.1.6). Catalysed by S-adenosylmethionine synthetase: FOMMEDRAFT_17933, FOMMEDRAFT_31383.
Step 2: S-Adenosyl-L-methionine => S-Adenosyl-L-homocysteine. S-Adenosyl-L-methionine + DNA cytosine <=> S-Adenosyl-L-homocysteine + 5-Methylcytosine in DNA (R04858, EC 2.1.1.37). Catalysed by DNA (cytosine-5)-methyltransferase 1: FOMMEDRAFT_157471, FOMMEDRAFT_168758, FOMMEDRAFT_171001.
Step 3: S-Adenosyl-L-homocysteine => L-Homocysteine. S-Adenosyl-L-homocysteine + H2O <=> Adenosine + L-Homocysteine (R00192, EC 3.13.2.1). Catalysed by adenosylhomocysteinase: FOMMEDRAFT_118724.
Step 4: L-Serine + L-Homocysteine => L-Cystathionine. L-Serine + L-Homocysteine <=> L-Cystathionine + H2O (R01290, EC 4.2.1.22). Catalysed by cystathionine beta-synthase: FOMMEDRAFT_137745.

## Methionine biosynthesis, aspartate => homoserine => methionine (module M00017, partly present)
Step 1: L-Aspartate => 4-Phospho-L-aspartate. ATP + L-Aspartate <=> ADP + 4-Phospho-L-aspartate (R00480, EC 2.7.2.4). Catalysed by aspartate kinase: FOMMEDRAFT_165962.
Step 2: 4-Phospho-L-aspartate => L-Aspartate 4-semialdehyde. L-Aspartate 4-semialdehyde + Orthophosphate + NADP+ <=> 4-Phospho-L-aspartate + NADPH + H+ (R02291, EC 1.2.1.11). Catalysed by aspartate-semialdehyde dehydrogenase: FOMMEDRAFT_89545.
Step 3: L-Aspartate 4-semialdehyde <=> L-Homoserine. L-Homoserine + NAD+ <=> L-Aspartate 4-semialdehyde + NADH + H+ (R01773, EC 1.1.1.3). Catalysed by homoserine dehydrogenase: FOMMEDRAFT_143345. Alternatively: L-Homoserine + NADP+ <=> L-Aspartate 4-semialdehyde + NADPH + H+ (R01775, EC 1.1.1.3). Catalysed by homoserine dehydrogenase: FOMMEDRAFT_143345.
Step 4: L-Homoserine <=> O-Succinyl-L-homoserine. Succinyl-CoA + L-Homoserine <=> CoA + O-Succinyl-L-homoserine (R01777, EC 2.3.1.46). Catalysed by homoserine O-acetyltransferase/O-succinyltransferase: FOMMEDRAFT_19502.
Step 5: O-Succinyl-L-homoserine => L-Cystathionine. O-Succinyl-L-homoserine + L-Cysteine <=> L-Cystathionine + Succinate (R03260, EC 2.5.1.48). Catalysed by cystathionine gamma-synthase: FOMMEDRAFT_24166.
Step 6: From the product of step 3: L-Homoserine => O-Phospho-L-homoserine. ATP + L-Homoserine <=> ADP + O-Phospho-L-homoserine (R01771, EC 2.7.1.39). Catalysed by homoserine kinase: FOMMEDRAFT_19476.
Step 7: O-Phospho-L-homoserine => L-Cystathionine. Reaction R13363. No gene is listed for this step.
Step 8: L-Cystathionine => L-Homocysteine. Reaction R01286. No gene is listed for this step.
Step 9: L-Homocysteine => L-Methionine. 5-Methyltetrahydropteroyltri-L-glutamate + L-Homocysteine <=> Tetrahydropteroyltri-L-glutamate + L-Methionine (R04405, EC 2.1.1.14). Catalysed by 5-methyltetrahydropteroyltriglutamate--homocysteine methyltransferase: FOMMEDRAFT_141836.

## Methionine salvage pathway (module M00034, partly present)
Step 1: L-Methionine => S-Adenosyl-L-methionine. Reaction R00177 (FOMMEDRAFT_17933, FOMMEDRAFT_31383), as in step 1 of module M00035.
Step 2: S-Adenosyl-L-methionine => S-Adenosylmethioninamine. S-Adenosyl-L-methionine + H+ <=> S-Adenosylmethioninamine + CO2 (R00178, EC 4.1.1.50). Catalysed by S-adenosylmethionine decarboxylase: FOMMEDRAFT_140976.
Step 3: S-Adenosylmethioninamine => 5'-Methylthioadenosine. S-Adenosylmethioninamine + Putrescine <=> 5'-Methylthioadenosine + Spermidine (R01920, EC 2.5.1.16). Catalysed by spermidine synthase / saccharopine dehydrogenase (NADP+, L-glutamate-forming): FOMMEDRAFT_112965.
Step 4: 5'-Methylthioadenosine => 5-Methylthio-D-ribose. Reaction R01401. No gene is listed for this step.
Step 5: 5-Methylthio-D-ribose => S-Methyl-5-thio-D-ribose 1-phosphate. Reaction R04143. No gene is listed for this step.
Alternative to steps 4-5: 5'-Methylthioadenosine => S-Methyl-5-thio-D-ribose 1-phosphate. 5'-Methylthioadenosine + Orthophosphate <=> Adenine + S-Methyl-5-thio-D-ribose 1-phosphate (R01402, EC 2.4.2.28). Catalysed by 5'-methylthioadenosine phosphorylase: FOMMEDRAFT_125127.
Step 6: S-Methyl-5-thio-D-ribose 1-phosphate <=> S-Methyl-5-thio-D-ribulose 1-phosphate (R04420, EC 5.3.1.23). Catalysed by methylthioribose-1-phosphate isomerase: FOMMEDRAFT_85082.
Step 7: S-Methyl-5-thio-D-ribulose 1-phosphate => 2,3-Diketo-5-methylthiopentyl-1-phosphate. S-Methyl-5-thio-D-ribulose 1-phosphate <=> 2,3-Diketo-5-methylthiopentyl-1-phosphate + H2O (R07392, EC 4.2.1.109). Catalysed by methylthioribulose-1-phosphate dehydratase: FOMMEDRAFT_171470.
Step 8: 2,3-Diketo-5-methylthiopentyl-1-phosphate => 2-Hydroxy-3-keto-5-methylthiopentenyl-1-phosphate. Reaction R07393. No gene is listed for this step.
Step 9: 2-Hydroxy-3-keto-5-methylthiopentenyl-1-phosphate => 1,2-Dihydroxy-5-(methylthio)pent-1-en-3-one. Reaction R07394. No gene is listed for this step.
Step 10: 1,2-Dihydroxy-5-(methylthio)pent-1-en-3-one => 4-Methylthio-2-oxobutanoic acid. 1,2-Dihydroxy-5-(methylthio)pent-1-en-3-one + Oxygen <=> 4-Methylthio-2-oxobutanoic acid + Formate (R07364, EC 1.13.11.54). Catalysed by 1,2-dihydroxy-3-keto-5-methylthiopentene dioxygenase: FOMMEDRAFT_112073.
Step 11: 4-Methylthio-2-oxobutanoic acid => L-Methionine. Reaction R07396 or R12507. No gene is listed for this step.

## Further reactions
L-Cystathionine <=> L-Cysteine. L-Cystathionine + H2O <=> L-Cysteine + Ammonia + 2-Oxobutanoate (R01001, EC 4.4.1.1). Catalysed by cystathionine gamma-lyase: FOMMEDRAFT_166049, FOMMEDRAFT_77828.
O-Acetyl-L-serine + Hydrogen sulfide => L-Cysteine. O-Acetyl-L-serine + Hydrogen sulfide <=> L-Cysteine + Acetate (R00897, EC 2.5.1.47). Catalysed by cysteine synthase: FOMMEDRAFT_107772, FOMMEDRAFT_133907; O-acetylhomoserine/O-acetylserine sulfhydrylase: FOMMEDRAFT_22194.
1,2-Dihydroxy-5-(methylthio)pent-1-en-3-one => 3-(Methylthio)propanoate. 1,2-Dihydroxy-5-(methylthio)pent-1-en-3-one + Oxygen <=> 3-(Methylthio)propanoate + Formate + CO (R07363, EC 1.13.11.53). Catalysed by 1,2-dihydroxy-3-keto-5-methylthiopentene dioxygenase: FOMMEDRAFT_112073.
L-Homocysteine => L-Methionine. S-Methyl-L-methionine + L-Homocysteine <=> 2 L-Methionine (R11063, EC 2.1.1.10). Catalysed by homocysteine S-methyltransferase: FOMMEDRAFT_155850.
L-Homoserine => O-Acetyl-L-homoserine. Acetyl-CoA + L-Homoserine <=> CoA + O-Acetyl-L-homoserine (R01776, EC 2.3.1.31). Catalysed by homoserine O-acetyltransferase/O-succinyltransferase: FOMMEDRAFT_19502.
O-Acetyl-L-homoserine => L-Homocysteine. O-Acetyl-L-homoserine + Thiosulfate + Thioredoxin + H+ <=> L-Homocysteine + Sulfite + Thioredoxin disulfide + Acetate (R02026). Catalysed by cystathionine gamma-synthase: FOMMEDRAFT_24166.
O-Acetyl-L-homoserine => L-Cystathionine. O-Acetyl-L-homoserine + L-Cysteine <=> L-Cystathionine + Acetate (R03217, EC 2.5.1.48). Catalysed by cystathionine gamma-synthase: FOMMEDRAFT_24166.
O-Succinyl-L-homoserine => 2-Oxobutanoate. O-Succinyl-L-homoserine + H2O <=> 2-Oxobutanoate + Succinate + Ammonia (R00999, EC 2.5.1.48). Catalysed by cystathionine gamma-synthase: FOMMEDRAFT_24166.
2-Oxobutanoate <=> (S)-2-Aminobutanoate. (S)-2-Aminobutanoate + 2-Oxoglutarate <=> 2-Oxobutanoate + L-Glutamate (R10991, EC 2.6.1.42). Catalysed by branched-chain amino acid aminotransferase: FOMMEDRAFT_140109, FOMMEDRAFT_146435.
(S)-2-Aminobutanoate => gamma-L-Glutamyl-L-2-aminobutyrate. ATP + L-Glutamate + (S)-2-Aminobutanoate <=> ADP + Orthophosphate + gamma-L-Glutamyl-L-2-aminobutyrate (R10993, EC 6.3.2.2). Catalysed by glutamate---cysteine ligase catalytic subunit: FOMMEDRAFT_140740.
gamma-L-Glutamyl-L-2-aminobutyrate => Ophthalmate. ATP + gamma-L-Glutamyl-L-2-aminobutyrate + Glycine <=> ADP + Orthophosphate + Ophthalmate (R10994, EC 6.3.2.3). Catalysed by glutathione synthase: FOMMEDRAFT_137013.
O-Succinyl-L-homoserine => L-Homocysteine. O-Succinyl-L-homoserine + Hydrogen sulfide <=> L-Homocysteine + Succinate (R01288, EC 2.5.1.48). Catalysed by cystathionine gamma-synthase: FOMMEDRAFT_24166.
L-Cysteine <=> Pyruvate. L-Cysteine + H2O <=> Hydrogen sulfide + Pyruvate + Ammonia (R00782, EC 4.4.1.1). Catalysed by cystathionine gamma-lyase: FOMMEDRAFT_166049, FOMMEDRAFT_77828.
3-Sulfino-L-alanine => 3-Sulfinylpyruvate. 3-Sulfino-L-alanine + 2-Oxoglutarate <=> 3-Sulfinylpyruvate + L-Glutamate (R02619, EC 2.6.1.1). Catalysed by aspartate aminotransferase, cytoplasmic: FOMMEDRAFT_132275; aspartate aminotransferase, mitochondrial: FOMMEDRAFT_105655.
Mercaptopyruvate => Pyruvate. Mercaptopyruvate + Thioredoxin <=> Hydrogen sulfide + Pyruvate + Thioredoxin disulfide (R03105, EC 2.8.1.2). Catalysed by thiosulfate/3-mercaptopyruvate sulfurtransferase: FOMMEDRAFT_19611.
L-Cysteine <=> Mercaptopyruvate. L-Cysteine + 2-Oxoglutarate <=> Mercaptopyruvate + Glutamate (R00896, EC 2.6.1.1). Catalysed by aspartate aminotransferase, cytoplasmic: FOMMEDRAFT_132275; aspartate aminotransferase, mitochondrial: FOMMEDRAFT_105655.
L-Cysteate <=> 3-Sulfopyruvate. L-Cysteate + 2-Oxoglutarate <=> 3-Sulfopyruvate + L-Glutamate (R02433, EC 2.6.1.1). Catalysed by aspartate aminotransferase, cytoplasmic: FOMMEDRAFT_132275; aspartate aminotransferase, mitochondrial: FOMMEDRAFT_105655.
L-Cystine => Thiocysteine. L-Cystine + H2O <=> Pyruvate + Ammonia + Thiocysteine (R02408, EC 4.4.1.1). Catalysed by cystathionine gamma-lyase: FOMMEDRAFT_166049, FOMMEDRAFT_77828.
L-Serine => Dehydroalanine. L-Serine <=> Dehydroalanine + H2O (R00590, EC 4.3.1.17). Catalysed by L-serine/L-threonine ammonia-lyase: FOMMEDRAFT_132126.
O-Phospho-L-serine <=> 3-Phosphonooxypyruvate. O-Phospho-L-serine + 2-Oxoglutarate <=> 3-Phosphonooxypyruvate + L-Glutamate (R04173, EC 2.6.1.52). Catalysed by phosphoserine aminotransferase: FOMMEDRAFT_119183.
3-Phosphonooxypyruvate <=> 3-Phospho-D-glycerate. 3-Phospho-D-glycerate + NAD+ <=> 3-Phosphonooxypyruvate + NADH + H+ (R01513, EC 1.1.1.95). Catalysed by D-3-phosphoglycerate dehydrogenase / 2-oxoglutarate reductase: FOMMEDRAFT_106546.
O-Phospho-L-serine => L-Cysteine. O-Phospho-L-serine + Hydrogen sulfide <=> L-Cysteine + Orthophosphate (R07274, EC 2.5.1.47). Catalysed by cysteine synthase: FOMMEDRAFT_107772, FOMMEDRAFT_133907.
L-Methionine S-oxide => L-Methionine. L-Methionine + Thioredoxin disulfide + H2O <=> L-Methionine S-oxide + Thioredoxin (R02025, EC 1.8.4.14). Catalysed by L-methionine (R)-S-oxide reductase: FOMMEDRAFT_133912.
(2R)-3-Sulfolactate <=> 3-Sulfopyruvate. (2R)-3-Sulfolactate + NAD+ <=> 3-Sulfopyruvate + NADH + H+ (R07136, EC 1.1.1.37). Catalysed by malate dehydrogenase: FOMMEDRAFT_21290, FOMMEDRAFT_27236.

## Other genes on the map
FOMMEDRAFT_169725: PLP-dependent transferase [K00838; EC 2.6.1.57, 2.6.1.39, 2.6.1.27, 2.6.1.5]
FOMMEDRAFT_61360: L-tyrosine:2-oxoglutarate aminotransferase [K00838; EC 2.6.1.57, 2.6.1.39, 2.6.1.27, 2.6.1.5]
FOMMEDRAFT_111174: cystathionine gamma-synthase
FOMMEDRAFT_147931: cystathionine gamma-synthase

## Modules complete in this genome
Methionine degradation (M00035)
Cysteine biosynthesis, homocysteine + serine => cysteine (M00338)
